Transport, extracellular in Celeribacter marinus IMCC 12053
Subsystem of EMBL GEMs Celeribacter marinus IMCC 12053, a genome-scale metabolic model of Celeribacter marinus IMCC 12053. It holds 24 reactions and 8 genes.
The model file names no subsystems; reactions are grouped by the subsystem or pathway that their identifiers have in BiGG, VMH, KEGG or MetaCyc, so a group may be only a fragment of its pathway.

- 4-Aminobutanoate [extracellular space] + H+ [extracellular space] <-> 4-Aminobutanoate [cytosol] + H+ [cytosol]. 4 aminobutyrate reversible transport in via proton symport, no gene assigned.
- Acetaldehyde [extracellular space] <-> Acetaldehyde [cytosol]. Acetaldehyde reversible transport, spontaneous (no gene).
- D Arabinose [extracellular space] <-> D Arabinose [cytosol]. D arabinose reversible transport, no gene assigned.
- L-Arginine [extracellular space] <-> L-Arginine [cytosol]. ARGtiDF, encoded by WP_062215959.1.
- Benzoate [extracellular space] <-> Benzoate [cytosol]. Benzoate transport (diffusion), spontaneous (no gene).
- Choline [extracellular space] + H+ [extracellular space] <-> Choline [cytosol] + H+ [cytosol]. Choline transport via proton symport, no gene assigned.
- CO2 [extracellular space] <-> CO2 [cytosol]. CO2 transporter via diffusion, spontaneous (no gene).
- ATP [cytosol] + H2O [cytosol] + Deoxyribose [extracellular space] -> ADP [cytosol] + H+ [cytosol] + Phosphate [cytosol] + Deoxyribose [cytosol]. Deoxyribose transport via ABC system, no gene assigned.
- Formate [extracellular space] <-> Formate [cytosol]. Formate transport via diffusion, no gene assigned.
- L-Fucose [extracellular space] + H+ [extracellular space] <-> L-Fucose [cytosol] + H+ [cytosol]. L-fucose transport via proton symport, no gene assigned.
- H2O [extracellular space] <-> H2O [cytosol]. H2O transport via diffusion, spontaneous (no gene).
- Hydrogen sulfide [extracellular space] <-> Hydrogen sulfide [cytosol]. H2St, spontaneous (no gene).
- H+ [extracellular space] + L-Idonate [extracellular space] <-> H+ [cytosol] + L-Idonate [cytosol]. L-idonate transport via proton symport, reversible (EC 3.6.3), no gene assigned.
- H+ [extracellular space] + Potassium [extracellular space] -> H+ [cytosol] + Potassium [cytosol]. Potassium reversible transport  via proton symport, encoded by WP_062219393.1.
- H+ [extracellular space] + Lactose [extracellular space] <-> H+ [cytosol] + Lactose [cytosol]. Lactose transport via proton symport, no gene assigned.
- L-Lysine [extracellular space] <-> L-Lysine [cytosol]. LYStiDF, encoded by WP_062215959.1.
- Nicotinate [extracellular space] -> Nicotinate [cytosol]. Nicotinic acid transport, no gene assigned.
- Sodium [cytosol] + H+ [extracellular space] -> H+ [cytosol] + Sodium [extracellular space]. Sodium proton antiporter  HNA is 11, encoded by WP_062217216.1 or WP_062217221.1 or WP_062217223.1 or WP_062217227.1.
- Ammonium [extracellular space] <-> Ammonium [cytosol]. Ammonia reversible transport, spontaneous (no gene).
- O2 [extracellular space] <-> O2 [cytosol]. O2 transport  diffusion, spontaneous (no gene).
- Ornithine [extracellular space] <-> Ornithine [cytosol]. Ornithine transport via diffusion, encoded by WP_062215959.1.
- H+ [extracellular space] + Phosphate [extracellular space] <-> H+ [cytosol] + Phosphate [cytosol]. Phosphate reversible transport via symport, encoded by WP_062220908.1.
- 2 Sodium [extracellular space] + Sulfate [extracellular space] -> 2 Sodium [cytosol] + Sulfate [cytosol]. SO4t4 2, encoded by WP_062216189.1.
- Spermidine [cytosol] + H+ [extracellular space] -> H+ [cytosol] + Spermidine [extracellular space]. Spermidine transport out via proton antiport, no gene assigned.